Organism: Acinetobacter shaoyimingii. Proteins placed by automatic annotation (unreviewed entries).

Member: 3-hydroxyisobutyrate dehydrogenase (EC 1.1.1.31). Genes: mmsB (G8E00_07790, A0A6G8RV94)
  3-hydroxy-2-methylpropanoate + NAD(+) = 2-methyl-3-oxopropanoate + NADH + H(+) [RHEA:17681]

Pathway: L-valine degradation (amino-acid degradation) in Acinetobacter shaoyimingii.
